L-histidine biosynthesis in Massilia eburnea

Class: Amino-acid biosynthesis. Proteins placed by automatic annotation (unreviewed entries).

Sub-pathway: L-histidine from 5-phospho-alpha-D-ribose 1-diphosphate
Step 1 of 9: ATP phosphoribosyltransferase (EC 2.4.2.17). Genes: hisG (GM658_19980, A0A6L6QKS5)
  1-(5-phospho-beta-D-ribosyl)-ATP + diphosphate = 5-phospho-alpha-D-ribose 1-diphosphate + ATP [RHEA:18473]
Step 2 of 9: phosphoribosyl-ATP diphosphatase (EC 3.6.1.31). Genes: hisE (GM658_19935, A0A6L6QL39)
  1-(5-phospho-beta-D-ribosyl)-ATP + H2O = 1-(5-phospho-beta-D-ribosyl)-5'-AMP + diphosphate + H(+) [RHEA:22828]
Step 3 of 9: phosphoribosyl-AMP cyclohydrolase (EC 3.5.4.19); phosphoribosyl-ATP diphosphatase (EC 3.6.1.31). Genes: hisI (GM658_19940, A0A6L6QKH4)
  1-(5-phospho-beta-D-ribosyl)-5'-AMP + H2O = 1-(5-phospho-beta-D-ribosyl)-5-[(5-phospho-beta-D-ribosylamino)methylideneamino]imidazole-4-carboxamide [RHEA:20049]
  1-(5-phospho-beta-D-ribosyl)-ATP + H2O = 1-(5-phospho-beta-D-ribosyl)-5'-AMP + diphosphate + H(+) [RHEA:22828]
Step 4 of 9: 1-(5-phosphoribosyl)-5-[(5-phosphoribosylamino)methylideneamino]imidazole-4-carboxamide isomerase (EC 5.3.1.16). Genes: hisA (GM658_19950, A0A6L6QLB7)
  1-(5-phospho-beta-D-ribosyl)-5-[(5-phospho-beta-D-ribosylamino)methylideneamino]imidazole-4-carboxamide = 5-[(5-phospho-1-deoxy-D-ribulos-1-ylimino)methylamino]-1-(5-phospho-beta-D-ribosyl)imidazole-4-carboxamide [RHEA:15469]
Step 5 of 9: imidazole glycerol-phosphate synthase (EC 4.3.2.10). Genes: hisF (GM658_19945, A0A6L6QMS0)
  5-[(5-phospho-1-deoxy-D-ribulos-1-ylimino)methylamino]-1-(5-phospho-beta-D-ribosyl)imidazole-4-carboxamide + L-glutamine = D-erythro-1-(imidazol-4-yl)glycerol 3-phosphate + 5-amino-1-(5-phospho-beta-D-ribosyl)imidazole-4-carboxamide + L-glutamate + H(+) [RHEA:24793]
Step 5 of 9: imidazole glycerol-phosphate synthase (EC 4.3.2.10); glutaminase (EC 3.5.1.2). Genes: hisH (GM658_19955, A0A6L6QL77)
  5-[(5-phospho-1-deoxy-D-ribulos-1-ylimino)methylamino]-1-(5-phospho-beta-D-ribosyl)imidazole-4-carboxamide + L-glutamine = D-erythro-1-(imidazol-4-yl)glycerol 3-phosphate + 5-amino-1-(5-phospho-beta-D-ribosyl)imidazole-4-carboxamide + L-glutamate + H(+) [RHEA:24793]
  L-glutamine + H2O = L-glutamate + NH4(+) [RHEA:15889]
Step 6 of 9: imidazoleglycerol-phosphate dehydratase (EC 4.2.1.19). Genes: hisB (GM658_19960, A0A6L6QMF9)
  D-erythro-1-(imidazol-4-yl)glycerol 3-phosphate = 3-(imidazol-4-yl)-2-oxopropyl phosphate + H2O [RHEA:11040]
Step 7 of 9: histidinol-phosphate transaminase (EC 2.6.1.9). Genes: hisC (GM658_08415, A0A6L6QFJ0), hisC (GM658_19965, A0A6L6QLT9)
  L-histidinol phosphate + 2-oxoglutarate = 3-(imidazol-4-yl)-2-oxopropyl phosphate + L-glutamate [RHEA:23744]
Step 9 of 9: histidinol dehydrogenase (EC 1.1.1.23). Genes: hisD (GM658_19975, A0A6L6QK73)
  L-histidinol + 2 NAD(+) + H2O = L-histidine + 2 NADH + 3 H(+) [RHEA:20641]

Not placed at a step:
Other members. Genes: hisZ (GM658_21070, A0A6L6QNH7)
